# External stimuli response > light > UV-A/blue light > phototropin-mediated photoperception > phototropin signalling factor (PKS)

Organism: Daucus carota
Source: MapMan bin assignment (PLAZA 5.0)

Genes assigned to this bin (5):
- DCAR_009109
- DCAR_016544
- DCAR_016891
- DCAR_022698
- DCAR_024160

Identifier: 26.1.2.2.3
Parent bin: External stimuli response > light > UV-A/blue light > phototropin-mediated photoperception
